Organism: Bartonella rochalimae ATCC BAA-1498. Proteins placed by automatic annotation (unreviewed entries).

Sub-pathway: pyridoxine 5'-phosphate from D-erythrose 4-phosphate
Step 4 of 5: 4-hydroxythreonine-4-phosphate dehydrogenase (EC 1.1.1.262). Genes: pdxA (O99_01216, E6YLA2)
  4-(phosphooxy)-L-threonine + NAD(+) = 3-amino-2-oxopropyl phosphate + CO2 + NADH [RHEA:32275]
Step 5 of 5: pyridoxine 5'-phosphate synthase (EC 2.6.99.2). Genes: pdxJ (O99_00476, E6YMI3)
  3-amino-2-oxopropyl phosphate + 1-deoxy-D-xylulose 5-phosphate = pyridoxine 5'-phosphate + phosphate + 2 H2O + H(+) [RHEA:15265]

Pathway: pyridoxine 5'-phosphate biosynthesis (cofactor biosynthesis) in Bartonella rochalimae ATCC BAA-1498.
